Organism: Trochodendron aralioides
Source: MapMan bin assignment (PLAZA 5.0)

Geranylgeranyltransferase (RGT) complex (5):
TAR381G0824, TAR624G0440, TAR625G0645, TAR626G0538, TAR629G2658

GDP-dissociation inhibitor (4):
TAR362G0802, TAR625G1282, TAR628G1721, TAR633G1548

Displacement factor (GDF) activities (13):
TAR633G0509 TAR365G0432 TAR633G2350 TAR624G0420 TAR636G3308 TAR623G1217 TAR636G0859 TAR633G1532 TAR369G0152 TAR623G1499 TAR636G3500 TAR362G0752 TAR369G0526

MapMan bin: Vesicle trafficking > post-Golgi trafficking > vesicle tethering > RAB-GTPase membrane association
Identifier: 22.3.4.4
Parent bin: Vesicle trafficking > post-Golgi trafficking > vesicle tethering
Child terms with annotated genes: Vesicle trafficking > post-Golgi trafficking > vesicle tethering > RAB-GTPase membrane association > RAB-GTPase geranylgeranyltransferase (RGT) complex (5); Vesicle trafficking > post-Golgi trafficking > vesicle tethering > RAB-GTPase membrane association > RAB-GTPase GDP-dissociation inhibitor (RAB-GDI) (4); Vesicle trafficking > post-Golgi trafficking > vesicle tethering > RAB-GTPase membrane association > RAB-GDI displacement factor (GDF) activities (13)
